Organism: Tatumella morbirosei. Proteins placed by automatic annotation (unreviewed entries).

Sub-pathway: N-formimidoyl-L-glutamate from L-histidine
Step 2 of 3: urocanate hydratase (EC 4.2.1.49). Genes: hutU (HA49_05270, A0A095VJC5)
  4-imidazolone-5-propanoate = trans-urocanate + H2O [RHEA:13101]
Step 3 of 3: imidazolonepropionase (EC 3.5.2.7). Genes: hutI (HA49_05280, A0A095TDG4)
  4-imidazolone-5-propanoate + H2O = N-formimidoyl-L-glutamate [RHEA:23660]

Pathway: L-histidine degradation into L-glutamate (amino-acid degradation) in Tatumella morbirosei.
